# Bacterial secretion system - Verminephrobacter eiseniae
KEGG pathway vei03070
Organism: Verminephrobacter eiseniae (Prokaryotes > Bacteria > Betaproteobacteria > Verminephrobacter)
Projected from a reference pathway through KEGG orthologs, so not all of it need apply to this organism.
Class: Environmental Information Processing > Membrane transport

[Genes]
* Veis_2352: type I secretion outer membrane protein, TolC family [K12340]
* Veis_2575: type I secretion membrane fusion protein, HlyD family [K11003]
* Veis_2576: type I secretion system ATPase [K11004]
* Veis_0678: general secretion pathway protein D [K02453]
* Veis_3529: general secretion pathway protein D [K02453]
* Veis_0687: type II secretion system protein [K02455]
* Veis_1631: general secretion pathway protein F [K02455]
* Veis_0686: general secretion pathway protein G [K02456]
* Veis_3521: general secretion pathway protein G [K02456]
* Veis_0685: general secretion pathway protein H [K02457]
* Veis_3522: general secretion pathway protein H [K02457]
* Veis_0684: general secretion pathway protein I [K02458]
* Veis_3523: general secretion pathway protein I [K02458]
* Veis_0683: general secretion pathway protein J [K02459]
* Veis_3524: hypothetical protein [K02459]
* Veis_0682: general secretory pathway protein K [K02460]
* Veis_3525: general secretion pathway protein K [K02460]
* Veis_0681: Fimbrial assembly family protein [K02461]
* Veis_3526: General secretion pathway L [K02461]
* Veis_0680: general secretion pathway protein M [K02462]
* Veis_3527: conserved hypothetical protein [K02462]
* Veis_0688: type II secretion system protein E (GspE) [K02454; EC 7.4.2.8]
* Veis_1755: type II secretion system protein E (GspE) [K02454; EC 7.4.2.8]
* Veis_4020: type II secretion system protein E [K02454; EC 7.4.2.8]
* Veis_4087: protein-export membrane protein SecD [K03072]
* Veis_4086: protein translocase subunit secF [K03074]
* Veis_2258: protein translocase subunit secE/sec61 gamma [K03073]
* Veis_2814: protein translocase subunit secG [K03075]
* Veis_2305: protein translocase subunit secY/sec61 alpha [K03076]
* Veis_4088: protein translocase subunit yajC [K03210]
* Veis_5012: protein translocase subunit yidC [K03217]
* Veis_3928: protein translocase subunit secA [K03070; EC 7.4.2.8]
* Veis_4761: signal recognition particle-docking protein FtsY [K03110]
* Veis_0041: protein translocase subunit secB [K03071]
* Veis_1502: signal recognition particle subunit FFH/SRP54 (srp54) [K03106; EC 3.6.5.4]
* Veis_0701: twin-arginine translocation protein, TatA/E family subunit [K03116]
* Veis_0700: twin-arginine translocation protein, TatB subunit [K03117]
* Veis_0699: Sec-independent protein translocase TatC [K03118]
* Veis_5027: type IV secretory pathway, VirB3 family protein [K03198]
* Veis_5025: type IV secretion system family protein [K03200]
* Veis_5022: Conjugal transfer protein TrbG/VirB9/CagX [K03204]
* Veis_5024: TrbL/VirB6 plasmid conjugal transfer protein [K03201]
* Veis_5023: VirB8 family protein [K03203]
* Veis_5021: conjugation TrbI family protein [K03195]
* Veis_5026: CagE, TrbE, VirB component of type IV transporter system [K03199; EC 7.4.2.8]
* Veis_5020: type II secretion system protein E [K03196; EC 7.4.2.8]
* Veis_5019: TRAG family protein [K03205; EC 7.4.2.8]
* Veis_3697: hypothetical protein [K20531]
